2-deoxy-D-ribose 1-phosphate degradation in Waltera intestinalis

Class: Carbohydrate degradation. Proteins placed by automatic annotation (unreviewed entries).

Sub-pathway: D-glyceraldehyde 3-phosphate and acetaldehyde from 2-deoxy-alpha-D-ribose 1-phosphate
Step 2 of 2: deoxyribose-phosphate aldolase (EC 4.1.2.4). Genes: deoC (FYJ59_12085, A0A6L5YLE8)
  2-deoxy-D-ribose 5-phosphate = D-glyceraldehyde 3-phosphate + acetaldehyde [RHEA:12821]
